Purine metabolism - Magnetospirillum sp. XM-1
KEGG pathway magx00230
Organism: Magnetospirillum sp. XM-1 (Prokaryotes > Bacteria > Alphaproteobacteria > Magnetospirillum)
Derived from the reference map by orthology, which does not show that the pathway is active here.
Class: Metabolism > Nucleotide metabolism

De novo purine biosynthesis, PRPP + glutamine => IMP (module M00048, complete in this genome):
1. 5-Phospho-alpha-D-ribose 1-diphosphate + L-Glutamine => 5-Phosphoribosylamine. 5-Phosphoribosylamine + Diphosphate + L-Glutamate <=> L-Glutamine + 5-Phospho-alpha-D-ribose 1-diphosphate + H2O (R01072, EC 2.4.2.14). Catalysed by amidophosphoribosyltransferase: purF (XM1_2850).
2. 5-Phosphoribosylamine => 5'-Phosphoribosylglycinamide. ATP + 5-Phosphoribosylamine + Glycine <=> ADP + Orthophosphate + 5'-Phosphoribosylglycinamide (R04144, EC 6.3.4.13). Catalysed by phosphoribosylamine---glycine ligase: purD (XM1_1150).
3. 5'-Phosphoribosylglycinamide => 5'-Phosphoribosyl-N-formylglycinamide. 10-Formyltetrahydrofolate + 5'-Phosphoribosylglycinamide <=> Tetrahydrofolate + 5'-Phosphoribosyl-N-formylglycinamide (R04325, EC 2.1.2.2). Catalysed by phosphoribosylglycinamide formyltransferase 1: purN (XM1_3704).
4. 5'-Phosphoribosyl-N-formylglycinamide => 2-(Formamido)-N1-(5'-phosphoribosyl)acetamidine. ATP + 5'-Phosphoribosyl-N-formylglycinamide + L-Glutamine + H2O <=> ADP + Orthophosphate + 2-(Formamido)-N1-(5'-phosphoribosyl)acetamidine + L-Glutamate (R04463, EC 6.3.5.3). Catalysed by phosphoribosylformylglycinamidine synthase subunit PurS: purS (XM1_3967); phosphoribosylformylglycinamidine synthase subunit PurQ / glutaminase: purQ (XM1_2875); phosphoribosylformylglycinamidine synthase subunit PurL: purL (XM1_2876).
5. 2-(Formamido)-N1-(5'-phosphoribosyl)acetamidine => Aminoimidazole ribotide. ATP + 2-(Formamido)-N1-(5'-phosphoribosyl)acetamidine <=> ADP + Orthophosphate + Aminoimidazole ribotide (R04208, EC 6.3.3.1). Catalysed by phosphoribosylformylglycinamidine cyclo-ligase: purM (XM1_3703).
6. Aminoimidazole ribotide => 5-Carboxyamino-1-(5-phospho-D-ribosyl)imidazole. ATP + Aminoimidazole ribotide + HCO3- <=> ADP + Orthophosphate + 5-Carboxyamino-1-(5-phospho-D-ribosyl)imidazole (R07404, EC 6.3.4.18). Catalysed by 5-(carboxyamino)imidazole ribonucleotide synthase: purK (XM1_3001).
7. 5-Carboxyamino-1-(5-phospho-D-ribosyl)imidazole <=> 1-(5-Phospho-D-ribosyl)-5-amino-4-imidazolecarboxylate (R07405, EC 5.4.99.18). Catalysed by 5-(carboxyamino)imidazole ribonucleotide mutase: purE (XM1_3002).
8. 1-(5-Phospho-D-ribosyl)-5-amino-4-imidazolecarboxylate <=> 1-(5'-Phosphoribosyl)-5-amino-4-(N-succinocarboxamide)-imidazole. ATP + 1-(5-Phospho-D-ribosyl)-5-amino-4-imidazolecarboxylate + L-Aspartate <=> ADP + Orthophosphate + 1-(5'-Phosphoribosyl)-5-amino-4-(N-succinocarboxamide)-imidazole (R04591, EC 6.3.2.6). Catalysed by phosphoribosylaminoimidazole-succinocarboxamide synthase: purC (XM1_2751), purC (XM1_3968).
9. 1-(5'-Phosphoribosyl)-5-amino-4-(N-succinocarboxamide)-imidazole <=> 1-(5'-Phosphoribosyl)-5-amino-4-imidazolecarboxamide. 1-(5'-Phosphoribosyl)-5-amino-4-(N-succinocarboxamide)-imidazole <=> Fumarate + 1-(5'-Phosphoribosyl)-5-amino-4-imidazolecarboxamide (R04559, EC 4.3.2.2). Catalysed by adenylosuccinate lyase: purB (XM1_2185).
10. 1-(5'-Phosphoribosyl)-5-amino-4-imidazolecarboxamide => 1-(5'-Phosphoribosyl)-5-formamido-4-imidazolecarboxamide. 10-Formyltetrahydrofolate + 1-(5'-Phosphoribosyl)-5-amino-4-imidazolecarboxamide <=> Tetrahydrofolate + 1-(5'-Phosphoribosyl)-5-formamido-4-imidazolecarboxamide (R04560, EC 2.1.2.3). Catalysed by phosphoribosylaminoimidazolecarboxamide formyltransferase / IMP cyclohydrolase: purH (XM1_1005).
11. 1-(5'-Phosphoribosyl)-5-formamido-4-imidazolecarboxamide <=> IMP. IMP + H2O <=> 1-(5'-Phosphoribosyl)-5-formamido-4-imidazolecarboxamide (R01127, EC 3.5.4.10). Catalysed by phosphoribosylaminoimidazolecarboxamide formyltransferase / IMP cyclohydrolase: purH.

Guanine ribonucleotide biosynthesis, IMP => GDP,GTP (module M00050, complete in this genome):
1. IMP => Xanthosine 5'-phosphate. IMP + NAD+ + H2O <=> Xanthosine 5'-phosphate + NADH + H+ (R01130, EC 1.1.1.205). Catalysed by IMP dehydrogenase: guaB (XM1_1579).
2. Xanthosine 5'-phosphate => GMP. ATP + Xanthosine 5'-phosphate + Ammonia <=> AMP + Diphosphate + GMP (R01230, EC 6.3.5.2). Catalysed by GMP synthase (glutamine-hydrolysing): XM1_1665, guaA (XM1_4635). Alternatively: ATP + Xanthosine 5'-phosphate + L-Glutamine + H2O <=> AMP + Diphosphate + GMP + L-Glutamate (R01231, EC 6.3.5.2). Catalysed by GMP synthase (glutamine-hydrolysing): XM1_1665, guaA.
3. GMP <=> GDP. ATP + GMP <=> ADP + GDP (R00332, EC 2.7.4.8). Catalysed by guanylate kinase: gmk (XM1_4495).
4. GDP <=> GTP. ATP + GDP <=> ADP + GTP (R00330, EC 2.7.4.6). Catalysed by nucleoside-diphosphate kinase: ndk (XM1_4418).

Adenine ribonucleotide biosynthesis, IMP => ADP,ATP (module M00049, complete in this genome):
1. IMP => N6-(1,2-Dicarboxyethyl)-AMP. GTP + IMP + L-Aspartate <=> GDP + Orthophosphate + N6-(1,2-Dicarboxyethyl)-AMP (R01135, EC 6.3.4.4). Catalysed by adenylosuccinate synthase: purA (XM1_4104).
2. N6-(1,2-Dicarboxyethyl)-AMP => AMP. N6-(1,2-Dicarboxyethyl)-AMP <=> Fumarate + AMP (R01083, EC 4.3.2.2). Catalysed by adenylosuccinate lyase: purB.
3. AMP <=> ADP. ATP + AMP <=> 2 ADP (R00127, EC 2.7.4.3). Catalysed by adenylate kinase: adk (XM1_2114).
4. ADP <=> ATP. ATP + NDP <=> ADP + Nucleoside triphosphate (R00331, EC 2.7.4.6). Catalysed by nucleoside-diphosphate kinase: ndk.

Adenine ribonucleotide degradation, AMP => Urate (module M00958, partly present):
1. AMP => IMP. Reaction R00181. No gene is listed for this step.
2. IMP => Inosine. IMP + H2O <=> Inosine + Orthophosphate (R01126, EC 3.1.3.5). Catalysed by 5'/3'-nucleotidase: surE (XM1_3281).
3. From the substrate of step 1: AMP => Adenosine. AMP + H2O <=> Adenosine + Orthophosphate (R00183, EC 3.1.3.5). Catalysed by 5'/3'-nucleotidase: surE.
4. Adenosine => Inosine. Adenosine + H2O <=> Inosine + Ammonia (R01560, EC 3.5.4.4). Catalysed by purine-nucleoside/S-methyl-5'-thioadenosine phosphorylase / adenosine deaminase: XM1_0227.
5. Inosine <=> Hypoxanthine. Inosine + Orthophosphate <=> Hypoxanthine + alpha-D-Ribose 1-phosphate (R01863, EC 2.4.2.1). Catalysed by purine-nucleoside/S-methyl-5'-thioadenosine phosphorylase / adenosine deaminase: XM1_0227.
6. Hypoxanthine => Xanthine. Hypoxanthine + NAD+ + H2O <=> Xanthine + NADH + H+ (R01768, EC 1.17.1.4). Catalysed by xanthine dehydrogenase FAD-binding subunit: xdhA (XM1_2480).
7. Xanthine => Urate. Xanthine + NAD+ + H2O <=> Urate + NADH + H+ (R02103, EC 1.17.1.4). Catalysed by xanthine dehydrogenase FAD-binding subunit: xdhA.

Deoxyribonucleotide biosynthesis, ADP/GDP/CDP/UDP => dATP/dGTP/dCTP/dUTP (module M00053, partly present):
1. ADP => dADP. dADP + Thioredoxin disulfide + H2O <=> Thioredoxin + ADP (R02017, EC 1.17.4.1). Catalysed by ribonucleoside-diphosphate reductase alpha chain: nrd (XM1_3547), XM1_0739.
2. dADP <=> dATP. ATP + dADP <=> ADP + dATP (R01137, EC 2.7.4.6). Catalysed by nucleoside-diphosphate kinase: ndk.
3. New starting compound: GDP => dGDP. dGDP + Thioredoxin disulfide + H2O <=> GDP + Thioredoxin (R02019, EC 1.17.4.1). Catalysed by ribonucleoside-diphosphate reductase alpha chain: nrd, XM1_0739.
4. dGDP <=> dGTP. ATP + dGDP <=> ADP + dGTP (R01857, EC 2.7.4.6). Catalysed by nucleoside-diphosphate kinase: ndk.
5. New starting compound: CDP => dCDP. dCDP + Thioredoxin disulfide + H2O <=> Thioredoxin + CDP (R02024, EC 1.17.4.1). Catalysed by ribonucleoside-diphosphate reductase alpha chain: nrd, XM1_0739.
6. dCDP => dCTP. ATP + dCDP <=> ADP + dCTP (R02326, EC 2.7.4.6). Catalysed by nucleoside-diphosphate kinase: ndk.
7. New starting compound: UDP => dUDP. dUDP + Thioredoxin disulfide + H2O <=> Thioredoxin + UDP (R02018, EC 1.17.4.1). Catalysed by ribonucleoside-diphosphate reductase alpha chain: nrd, XM1_0739.
8. dUDP => dUTP. ATP + dUDP <=> ADP + dUTP (R02331, EC 2.7.4.6). Catalysed by nucleoside-diphosphate kinase: ndk.

Guanine ribonucleotide degradation, GMP => Urate (module M00959, partly present):
1. GMP => Guanosine. GMP + H2O <=> Guanosine + Orthophosphate (R01227, EC 3.1.3.5). Catalysed by 5'/3'-nucleotidase: surE.
2. Guanosine <=> Guanine. Guanosine + Orthophosphate <=> Guanine + alpha-D-Ribose 1-phosphate (R02147, EC 2.4.2.1). Catalysed by purine-nucleoside/S-methyl-5'-thioadenosine phosphorylase / adenosine deaminase: XM1_0227.
3. Guanine => Xanthine. Reaction R01676. No gene is listed for this step.
4. Xanthine => Urate. Reaction R02103 (xdhA), as in step 7 of module M00958.

Further reactions:
- D-Ribose 5-phosphate => 5-Phospho-alpha-D-ribose 1-diphosphate. ATP + D-Ribose 5-phosphate <=> AMP + 5-Phospho-alpha-D-ribose 1-diphosphate (R01049, EC 2.7.6.1). Catalysed by ribose-phosphate pyrophosphokinase: prsA (XM1_0229).
- 1-(5'-Phosphoribosyl)-5-amino-4-imidazolecarboxamide <=> 5-Amino-4-imidazolecarboxyamide. 1-(5'-Phosphoribosyl)-5-amino-4-imidazolecarboxamide + Diphosphate <=> 5-Amino-4-imidazolecarboxyamide + 5-Phospho-alpha-D-ribose 1-diphosphate (R04378, EC 2.4.2.7). Catalysed by adenine phosphoribosyltransferase: apt (XM1_3706).
- dAMP <=> dADP. ATP + dAMP <=> ADP + dADP (R01547, EC 2.7.4.3). Catalysed by adenylate kinase: adk.
- dAMP <=> Deoxyadenosine. dAMP + H2O <=> Deoxyadenosine + Orthophosphate (R02088, EC 3.1.3.5, 3.1.3.89). Catalysed by 5'/3'-nucleotidase: surE; 5'-nucleotidase: XM1_0092, XM1_2634.
- AMP <=> Adenine. AMP + Diphosphate <=> Adenine + 5-Phospho-alpha-D-ribose 1-diphosphate (R00190, EC 2.4.2.7). Catalysed by adenine phosphoribosyltransferase: apt.
- Adenosine <=> Adenine. Adenosine + Orthophosphate <=> Adenine + alpha-D-Ribose 1-phosphate (R01561, EC 2.4.2.1). Catalysed by purine-nucleoside/S-methyl-5'-thioadenosine phosphorylase / adenosine deaminase: XM1_0227.
- Xanthine => Xanthosine 5'-phosphate. Xanthosine 5'-phosphate + Diphosphate <=> Xanthine + 5-Phospho-alpha-D-ribose 1-diphosphate (R02142, EC 2.4.2.22). Catalysed by xanthine phosphoribosyltransferase: gpt (XM1_0601).
- Xanthosine 5'-phosphate => Xanthosine. Xanthosine 5'-phosphate + H2O <=> Xanthosine + Orthophosphate (R02719, EC 3.1.3.5). Catalysed by 5'/3'-nucleotidase: surE.
- Oxamate => Oxalate + Ammonia. Oxamate + H2O <=> Oxalate + Ammonia (R11617, EC 3.5.1.126). Catalysed by oxamate amidohydrolase: XM1_0602.
- ATP => AMP. ATP + H2O <=> AMP + Diphosphate (R00087, EC 3.6.1.9). Catalysed by nucleoside triphosphate diphosphatase: mazG (XM1_3186).
- ATP => 3',5'-Cyclic AMP. ATP <=> 3',5'-Cyclic AMP + Diphosphate (R00089, EC 4.6.1.1). Catalysed by adenylate cyclase: XM1_2691, XM1_1846, XM1_2198, XM1_3055, XM1_2199.
- Guanine => GMP. GMP + Diphosphate <=> Guanine + 5-Phospho-alpha-D-ribose 1-diphosphate (R01229, EC 2.4.2.22). Catalysed by xanthine phosphoribosyltransferase: gpt.
- dGTP => dGMP. dGTP + H2O <=> dGMP + Diphosphate (R01855, EC 3.6.1.-). Catalysed by XTP/dITP diphosphohydrolase: yggV (XM1_0800).
- dGMP <=> Deoxyguanosine. dGMP + H2O <=> Deoxyguanosine + Orthophosphate (R01968, EC 3.1.3.5, 3.1.3.89). Catalysed by 5'/3'-nucleotidase: surE; 5'-nucleotidase: XM1_0092, XM1_2634.
- dGMP <=> dGDP. ATP + dGMP <=> ADP + dGDP (R02090, EC 2.7.4.8). Catalysed by guanylate kinase: gmk.
- N6-Succino-2-amino-2'-deoxyadenylate => dZMP. N6-Succino-2-amino-2'-deoxyadenylate <=> dZMP + Fumarate (R12851, EC 4.3.2.2). Catalysed by adenylosuccinate lyase: purB.
- dZMP => dZDP. dZMP + ATP <=> dZDP + ADP (R12852, EC 2.7.4.8). Catalysed by guanylate kinase: gmk.
- dZDP => dZTP. dZDP + ATP <=> dZTP + ADP (R12853, EC 2.7.4.6). Catalysed by nucleoside-diphosphate kinase: ndk.
- dGTP => Deoxyguanosine. dGTP + H2O <=> Deoxyguanosine + Triphosphate (R01856, EC 3.1.5.1). Catalysed by dGTPase: XM1_3294.
- GTP => GMP. GTP + H2O <=> GMP + Diphosphate (R00426, EC 3.6.1.9). Catalysed by nucleoside triphosphate diphosphatase: mazG.
- GTP => Guanosine 3'-diphosphate 5'-triphosphate. ATP + GTP <=> AMP + Guanosine 3'-diphosphate 5'-triphosphate (R00429, EC 2.7.6.5). Catalysed by GTP diphosphokinase / guanosine-3',5'-bis(diphosphate) 3'-diphosphatase: spoT (XM1_3074).
- Guanosine 3'-diphosphate 5'-triphosphate <=> Guanosine 3',5'-bis(diphosphate). Guanosine 3'-diphosphate 5'-triphosphate + H2O <=> Guanosine 3',5'-bis(diphosphate) + Orthophosphate (R03409, EC 3.6.1.11, 3.6.1.40). Catalysed by exopolyphosphatase / guanosine-5'-triphosphate,3'-diphosphate pyrophosphatase: XM1_1582, XM1_3695.
- Guanosine 3',5'-bis(diphosphate) <=> GDP. Guanosine 3',5'-bis(diphosphate) + H2O <=> GDP + Diphosphate (R00336, EC 3.1.7.2). Catalysed by GTP diphosphokinase / guanosine-3',5'-bis(diphosphate) 3'-diphosphatase: spoT.
- GTP => 3',5'-Cyclic GMP. GTP <=> 3',5'-Cyclic GMP + Diphosphate (R00434, EC 4.6.1.1). Catalysed by adenylate cyclase: XM1_2691, XM1_1846, XM1_2198, XM1_3055, XM1_2199.
- IDP <=> ITP. ATP + IDP <=> ADP + ITP (R00722, EC 2.7.4.6). Catalysed by nucleoside-diphosphate kinase: ndk.
- ITP => IMP. ITP + H2O <=> IMP + Diphosphate (R00720, EC 3.6.1.66). Catalysed by XTP/dITP diphosphohydrolase: yggV; nucleoside triphosphate diphosphatase: mazG.
- ADP-ribose => D-Ribose 5-phosphate. ADP-ribose + H2O <=> AMP + D-Ribose 5-phosphate (R01054, EC 3.6.1.13, 3.6.1.-). Catalysed by ADP-ribose diphosphatase: nudF (XM1_1931), XM1_3977.
- alpha-D-Ribose 1-phosphate <=> D-Ribose 5-phosphate (R01057, EC 5.4.2.2). Catalysed by phosphoglucomutase: pgm (XM1_0248).
- XTP => Xanthosine 5'-phosphate. XTP + H2O <=> Xanthosine 5'-phosphate + Diphosphate (R02720, EC 3.6.1.66). Catalysed by XTP/dITP diphosphohydrolase: yggV.
- dIDP <=> dITP. ATP + dIDP <=> ADP + dITP (R03530, EC 2.7.4.6). Catalysed by nucleoside-diphosphate kinase: ndk.
- dITP => 2'-Deoxyinosine 5'-phosphate. dITP + H2O <=> 2'-Deoxyinosine 5'-phosphate + Diphosphate (R03531, EC 3.6.1.66). Catalysed by XTP/dITP diphosphohydrolase: yggV.
- 2',3'-Cyclic AMP => 3'-AMP. 2',3'-Cyclic AMP + H2O <=> 3'-AMP (R03537, EC 3.1.4.16). Catalysed by 2',3'-cyclic-nucleotide 2'-phosphodiesterase: XM1_4132.
- 3'-AMP => Adenosine. 3'-AMP + H2O <=> Adenosine + Orthophosphate (R01562, EC 3.1.3.6). Catalysed by 5'/3'-nucleotidase: surE.
- 2',3'-Cyclic GMP => Guanosine 3'-phosphate. 2',3'-Cyclic GMP + H2O <=> Guanosine 3'-phosphate (R05135, EC 3.1.4.16). Catalysed by 2',3'-cyclic-nucleotide 2'-phosphodiesterase: XM1_4132.
- Guanosine 3'-phosphate => Guanosine. Guanosine 3'-phosphate + H2O <=> Guanosine + Orthophosphate (R02148, EC 3.1.3.6). Catalysed by 5'/3'-nucleotidase: surE.
- Sulfate => Adenylyl sulfate. ATP + Sulfate <=> Diphosphate + Adenylyl sulfate (R00529, EC 2.7.7.4). Catalysed by bifunctional enzyme CysN/CysC: XM1_3032; sulfate adenylyltransferase subunit 2: cysD (XM1_3031); sulfate adenylyltransferase: XM1_0931.
- Adenylyl sulfate => 3'-Phosphoadenylyl sulfate. ATP + Adenylyl sulfate <=> ADP + 3'-Phosphoadenylyl sulfate (R00509, EC 2.7.1.25). Catalysed by adenylylsulfate kinase: XM1_0929; bifunctional enzyme CysN/CysC: XM1_3032.

Modules complete in this genome:
- De novo purine biosynthesis, PRPP + glutamine => IMP (M00048)
- Adenine ribonucleotide biosynthesis, IMP => ADP,ATP (M00049)
- Guanine ribonucleotide biosynthesis, IMP => GDP,GTP (M00050)
- PRPP biosynthesis, ribose-5P => PRPP (M00005)
